Cell cycle organisation > mitosis and meiosis > sister chromatid separation > spindle assembly checkpoint machinery > checkpoint protein (TANMEI)
Chara braunii, MapMan bin assignment (PLAZA 5.0)

Identifier: 13.3.4.5.7
Parent bin: Cell cycle organisation > mitosis and meiosis > sister chromatid separation > spindle assembly checkpoint machinery

Genes assigned to this bin (2):
- CBR_g7976
- CBR_g24442
